Organism: Agromyces ramosus. Proteins placed by automatic annotation (unreviewed entries).

Member: phosphoenolpyruvate carboxykinase (GTP) (EC 4.1.1.32). Genes: pckG (EV187_0421, A0A4Q7MMW4)
  oxaloacetate + GTP = phosphoenolpyruvate + GDP + CO2 [RHEA:10388]
Member: fructose-bisphosphatase (EC 3.1.3.11). Genes: EV187_1406 (A0A4Q7MBU8), EV187_1407 (A0A4Q7MCC7)
  beta-D-fructose 1,6-bisphosphate + H2O = beta-D-fructose 6-phosphate + phosphate [RHEA:11064]
Member: triose-phosphate isomerase (EC 5.3.1.1). Genes: tpiA (EV187_1944, A0A4Q7MDU0)
  D-glyceraldehyde 3-phosphate = dihydroxyacetone phosphate [RHEA:18585]
Member: pyruvate carboxylase (EC 6.4.1.1). Genes: EV187_2302 (A0A4Q7MEL0)
  hydrogencarbonate + pyruvate + ATP = oxaloacetate + ADP + phosphate + H(+) [RHEA:20844]

Pathway: gluconeogenesis (carbohydrate biosynthesis) in Agromyces ramosus.
